Thymidylate biosynthesis in Algoriphagus sanaruensis M8-2

Genome GCF_001593605.1 (Bacteroidota); 1 of 7 orthologous groups present.

- ThyA, Thymidylate synthase (COG0207; EC 2.1.1.45): AO498_RS14195 (WP_067549061.1, 264 aa)
Not found in this genome: NrdD (COG1328), Dcd (COG0717), Dut (COG0756), Dut2 (COG4508), ThyX (COG1351), Tmk (COG0125)
